A KEGG organism pathway
Organism: Symphalangus syndactylus (siamang) (Eukaryotes > Animals > Mammals > Primates)
Derived from the reference map by orthology, which does not show that the pathway is active here.

Reactions:
- Riboflavin => FMN. ATP + Riboflavin <=> ADP + FMN (R00549, EC 2.7.1.26). Catalysed by riboflavin kinase: RFK (129479305).
- FMN => FAD. ATP + FMN <=> Diphosphate + FAD (R00161, EC 2.7.7.2). Catalysed by FAD synthetase: FLAD1 (134734377).
- FMN => Riboflavin. FMN + H2O <=> Riboflavin + Orthophosphate (R00548, EC 3.1.3.2). Catalysed by tartrate-resistant acid phosphatase type 5: ACP5 (129461103); lysosomal acid phosphatase: ACP2 (129484154).
- Riboflavin => Reduced riboflavin. Reduced riboflavin + NADP+ <=> Riboflavin + NADPH + H+ (R05707, EC 1.5.1.30). Catalysed by biliverdin reductase / flavin reductase: BLVRB (129467021).
- FAD => FMN. FAD + H2O <=> AMP + FMN (R00160, EC 3.6.1.9). Catalysed by ectonucleotide pyrophosphatase/phosphodiesterase family member 1/3: ENPP1 (129473600), ENPP3 (129473609).
- FAD => FADH2. FAD + NADPH + H+ <=> FADH2 + NADP+ (R09520, EC 1.5.1.30). Catalysed by biliverdin reductase / flavin reductase: BLVRB.

This pathway is Riboflavin metabolism - Symphalangus syndactylus (siamang).
KEGG pathway ssyn00740
Class: Metabolism > Metabolism of cofactors and vitamins
